Organism: Triticum turgidum
Source: MapMan bin assignment (PLAZA 5.0)

Genes assigned to this bin (4):
TRITD4Av1G020880, TRITD4Bv1G149530, TRITD5Av1G135920, TRITD5Bv1G114650

MapMan bin: Protein translocation > endoplasmic reticulum > co-translational insertion system > Sec61 subcomplex > subunit alpha
Identifier: 23.3.1.3.1
Parent bin: Protein translocation > endoplasmic reticulum > co-translational insertion system > Sec61 subcomplex
